MapMan bin: Protein biosynthesis > organelle machinery > mitochondrial ribosome > large ribosomal subunit proteome > component mtRPL29
Species: Acer truncatum
Database: MapMan bin assignment (PLAZA 5.0)
Identifier: 17.7.1.1.26
Parent bin: Protein biosynthesis > organelle machinery > mitochondrial ribosome > large ribosomal subunit proteome

Genes assigned to this bin (1):
- Atru.chr9.2421
